A KEGG organism pathway
Organism: Spiribacter curvatus (Prokaryotes > Bacteria > other Gammaproteobacteria > Spiribacter)
Genes are placed on KEGG's reference pathway by orthology. The organism may not use every step.

Reactions
1-Acyl-sn-glycerol 3-phosphate => Phosphatidate. Phosphatidate + CoA <=> 1-Acyl-sn-glycerol 3-phosphate + Acyl-CoA (R02241, EC 2.3.1.51). Catalysed by 1-acyl-sn-glycerol-3-phosphate acyltransferase: SPICUR_00025.
Glycerol => sn-Glycerol 3-phosphate. ATP + Glycerol <=> ADP + sn-Glycerol 3-phosphate (R00847, EC 2.7.1.30). Catalysed by glycerol kinase: SPICUR_08920.
Acyl phosphate + sn-Glycerol 3-phosphate => 1-Acyl-sn-glycerol 3-phosphate. Acyl phosphate + sn-Glycerol 3-phosphate <=> 1-Acyl-sn-glycerol 3-phosphate + Orthophosphate (R12241, EC 2.3.1.275). Catalysed by acyl phosphate:glycerol-3-phosphate acyltransferase: SPICUR_00480.
Glycerone => Glycerone phosphate. Phosphoenolpyruvate + Glycerone <=> Pyruvate + Glycerone phosphate (R01012, EC 2.7.1.121). Catalysed by phosphoenolpyruvate---glycerone phosphotransferase subunit DhaK: SPICUR_08525, SPICUR_08540; phosphoenolpyruvate---glycerone phosphotransferase subunit DhaL: SPICUR_08530, SPICUR_08535.
D-Glycerate => 2-Phospho-D-glycerate. D-Glycerate + ATP <=> 2-Phospho-D-glycerate + ADP (R08572, EC 2.7.1.165). Catalysed by glycerate 2-kinase: SPICUR_05225.
Glycerol <=> D-Glyceraldehyde. Glycerol + NADP+ <=> D-Glyceraldehyde + NADPH + H+ (R01041, EC 1.1.1.2). Catalysed by alcohol dehydrogenase (NADP+): SPICUR_05250.
Acyl-[acyl-carrier protein] => Acyl phosphate. Acyl-[acyl-carrier protein] + Orthophosphate <=> Acyl phosphate + Acyl-carrier protein (R12240, EC 2.3.1.274). Catalysed by phosphate acyltransferase: SPICUR_04610.

Name of this pathway: Glycerolipid metabolism - Spiribacter curvatus
KEGG pathway spiu00561
Class: Metabolism > Lipid metabolism
